Chorismate biosynthesis in Streptomyces clavuligerus

Class: Metabolic intermediate biosynthesis. Proteins placed by automatic annotation (unreviewed entries).

Sub-pathway: chorismate from D-erythrose 4-phosphate and phosphoenolpyruvate
Step 1 of 7: 3-deoxy-7-phosphoheptulonate synthase (EC 2.5.1.54). Genes: aroF (SCLAV_1331, B5H1Q6)
  D-erythrose 4-phosphate + phosphoenolpyruvate + H2O = 7-phospho-2-dehydro-3-deoxy-D-arabino-heptonate + phosphate [RHEA:14717]
Step 2 of 7: 3-dehydroquinate synthase (EC 4.2.3.4). Genes: aroB (SCLAV_0725, B5GWZ1)
  7-phospho-2-dehydro-3-deoxy-D-arabino-heptonate = 3-dehydroquinate + phosphate [RHEA:21968]
Step 3 of 7: 3-dehydroquinate dehydratase (EC 4.2.1.10). Genes: aroQ (SCLAV_0724, B5GWZ2)
  3-dehydroquinate = 3-dehydroshikimate + H2O [RHEA:21096]
Step 5 of 7: shikimate kinase (EC 2.7.1.71). Genes: aroK (SCLAV_0726, E2PV55)
  shikimate + ATP = 3-phosphoshikimate + ADP + H(+) [RHEA:13121]
Step 6 of 7: 3-phosphoshikimate 1-carboxyvinyltransferase (EC 2.5.1.19). Genes: aroA (SCLAV_4077, B5GQA8)
  3-phosphoshikimate + phosphoenolpyruvate = 5-O-(1-carboxyvinyl)-3-phosphoshikimate + phosphate [RHEA:21256]
Step 7 of 7: chorismate synthase (EC 4.2.3.5). Genes: aroC (SCLAV_0727, E2PV56)
  5-O-(1-carboxyvinyl)-3-phosphoshikimate = chorismate + phosphate [RHEA:21020]
